IMP biosynthesis via de novo pathway in Williamsoniiplasma somnilux

Class: Purine metabolism. Proteins placed by automatic annotation (unreviewed entries).

Sub-pathway: 5-amino-1-(5-phospho-D-ribosyl)imidazole-4-carboxamide from 5-amino-1-(5-phospho-D-ribosyl)imidazole-4-carboxylate
Step 2 of 2: adenylosuccinate lyase (EC 4.3.2.2). Genes: purB (ESOMN_v1c00680, A0A2K8P0M9)
  (2S)-2-[5-amino-1-(5-phospho-beta-D-ribosyl)imidazole-4-carboxamido]succinate = 5-amino-1-(5-phospho-beta-D-ribosyl)imidazole-4-carboxamide + fumarate [RHEA:23920]
  N(6)-(1,2-dicarboxyethyl)-AMP = fumarate + AMP [RHEA:16853]
